Organism: Calamus simplicifolius
Source: MapMan bin assignment (PLAZA 5.0)

Genes assigned to this bin (3):
- CALSI_Maker00032784
- CALSI_Maker00014894
- CALSI_Maker00014902

MapMan bin: Coenzyme metabolism > iron-sulfur cluster assembly machinery > mitochondrial ISC system > assembly phase > scaffold protein (ISU)
Identifier: 7.11.2.1.2
Parent bin: Coenzyme metabolism > iron-sulfur cluster assembly machinery > mitochondrial ISC system > assembly phase
